L-Lactaldehyde Degradation (Aerobic) (SMP0359969)

Organism: Neisseria cinerea ATCC 14685
Category: Metabolite Pathway / Metabolic
Propagated by homology from SMP0002085

Description
(S)-lactaldehyde is derived from degradation of L-fucose and rhamnose. (S)-lactaldehyde is converted to lactic acid by lactaldehyde dehydrogenase with NAD as cofactor. L-lactate dehydrogenase dehydrogenates lactic acid to pyruvic acid for the pathway of glycolysis and pyruvate dehydrogenase.

Proteins
Pyruvate dehydrogenase

Genes in the diagram
NEICINOT_03159, NEICINOT_03070

Compounds and other labels in the diagram
(S)-lactaldehyde; Hydrogen Ion; L-Lactic acid; NAD; NADH; oxidized electron acceptor; Pyruvic acid; reduced electron acceptor; Rhamnose; Water